Organism: Coffea canephora
Source: MapMan bin assignment (PLAZA 5.0)

Kinase (2):
Cc11_g03230, Cc00_g00350

MapMan bin: Carbohydrate metabolism > nucleotide sugar biosynthesis > UDP-L-arabinose biosynthesis > salvage biosynthesis
Identifier: 3.13.7.2
Parent bin: Carbohydrate metabolism > nucleotide sugar biosynthesis > UDP-L-arabinose biosynthesis
Child terms with annotated genes: Carbohydrate metabolism > nucleotide sugar biosynthesis > UDP-L-arabinose biosynthesis > salvage biosynthesis > L-arabinose kinase (2)
